Nucleotide excision repair - Hoskinsella hominis
KEGG pathway ehn03420
Organism: Hoskinsella hominis (Prokaryotes > Bacteria > other Bacillota > Hoskinsella)
Genes are placed on KEGG's reference pathway by orthology. The organism may not use every step.
Class: Genetic Information Processing > Replication and repair

## Genes
* mfd (H9Q80_06460): transcription-repair coupling factor [K03723; EC 5.6.2.4]
* uvrA (H9Q80_00385): excinuclease ABC subunit UvrA [K03701]
* uvrB (H9Q80_00760): excinuclease ABC subunit UvrB [K03702]
* uvrC (H9Q80_15600): excinuclease ABC subunit UvrC [K03703]
* H9Q80_12850: UvrD-helicase domain-containing protein [K03657; EC 5.6.2.4]
* polA (H9Q80_15085): DNA polymerase I [K02335; EC 2.7.7.7]
* ligA (H9Q80_12855): NAD-dependent DNA ligase LigA [K01972; EC 6.5.1.2]
* H9Q80_13915: ATP-dependent DNA helicase [K10844; EC 5.6.2.3]
